TCA cycle in Nitrincola iocasae KXZD1103

Genome GCF_008727795.1 (Gammaproteobacteria); 14 of 16 orthologous groups present.

- GltA, Citrate synthase (COG0372; EC 2.3.3.16): F5I99_RS06640 (WP_151054301.1, 424 aa), F5I99_RS10820 (WP_151055912.1, 376 aa)
  oxaloacetate + acetyl-CoA + H2O = citrate + CoA + H(+)
- AcnA, Aconitase A (COG1048; EC 4.2.1.3): F5I99_RS09185 (WP_151055293.1, 903 aa), F5I99_RS10815 (WP_151055909.1, 861 aa)
  citrate = D-threo-isocitrate
- AcnB, Aconitase B (COG1049; EC 4.2.1.3): F5I99_RS10895 (WP_151059106.1, 865 aa)
  citrate = D-threo-isocitrate
- IcdM, Isocitrate dehydrogenase (COG2838; EC 1.1.1.42): F5I99_RS10050 (WP_151055623.1, 743 aa)
  D-threo-isocitrate + NADP(+) = 2-oxoglutarate + CO2 + NADPH
- LeuB, Isocitrate dehydrogenase (COG0473; EC 1.1.1.42): F5I99_RS03345 (WP_151053646.1, 354 aa), F5I99_RS10980 (WP_151055967.1, 359 aa)
  D-threo-isocitrate + NADP(+) = 2-oxoglutarate + CO2 + NADPH
- SucA, 2-oxoglutarate dehydrogenase complex, dehydrogenase (E1) component (COG0567; EC 1.2.4.2): F5I99_RS06665 (WP_151054311.1, 943 aa)
  N(6)-[(R)-lipoyl]-L-lysyl-[protein] + 2-oxoglutarate + H(+) = N(6)-[(R)-S(8)-succinyldihydrolipoyl]-L-lysyl-[protein] + CO2
- SucD, Succinyl-CoA synthetase, alpha subunit (COG0074; EC 6.2.1.5): F5I99_RS06685 (WP_151054319.1, 293 aa)
  succinate + ATP + CoA = succinyl-CoA + ADP + phosphate
- SucC, Succinyl-CoA synthetase, beta subunit (COG0045; EC 6.2.1.5): F5I99_RS06680 (WP_151054317.1, 388 aa)
  succinate + ATP + CoA = succinyl-CoA + ADP + phosphate
- SdhA, Succinate dehydrogenase, flavoprotein subunit (COG1053; EC 1.3.5.1): F5I99_RS06655 (WP_151054307.1, 590 aa), F5I99_RS16130 (WP_151057769.1, 477 aa)
  a quinone + succinate = fumarate + a quinol
- SdhB/FrdB, Succinate dehydrogenase, Fe-S protein subunit (COG0479; EC 1.3.5.1): F5I99_RS06660 (WP_151054309.1, 234 aa)
  a quinone + succinate = fumarate + a quinol
- TtdA, Fumarate hydratase class I, N-terminal domain (COG1951; EC 4.2.1.2): F5I99_RS13610 (WP_151056872.1, 501 aa)
  (S)-malate = fumarate + H2O
- FumA, Fumarate hydratase class I, C-terminal domain (COG1838; EC 4.2.1.2): F5I99_RS13610 (WP_151056872.1, 501 aa)
  (S)-malate = fumarate + H2O
- FumC, Fumarase hydratase, class II (COG0114; EC 4.2.1.2): F5I99_RS14770 (WP_151057299.1, 457 aa)
  (S)-malate = fumarate + H2O
- Mdh, Malate dehydrogenase (COG0039; EC 1.1.1.37): F5I99_RS14370 (WP_151057165.1, 366 aa)
  (S)-malate + NAD(+) = oxaloacetate + NADH + H(+)
Not found in this genome: Icd (COG0538), AllD (COG2055)
